A KEGG organism pathway
Organism: Peptostreptococcaceae bacterium oral taxon 929 (Prokaryotes > Bacteria > Clostridia > unclassified Peptostreptococcaceae)
Derived from the reference map by orthology, which does not show that the pathway is active here.
Only part of this genome's gene assignments is listed here.

Genes:
- groL (C3V37_01175): chaperonin GroEL [K04077; EC 5.6.1.7]

Name of this pathway: Integrated stress response (ISR) signaling pathway - Peptostreptococcaceae bacterium oral taxon 929
KEGG pathway pbq04156
Class: Cellular Processes > Cell growth and death
